RNA biosynthesis > DNA-dependent RNA polymerase complexes > RNA polymerase IV complex > subunit NRPD11
Chenopodium quinoa, MapMan bin assignment (MapMan store resource 546)

Identifier: 15.1.4.8
Parent bin: RNA biosynthesis > DNA-dependent RNA polymerase complexes > RNA polymerase IV complex

Genes assigned to this bin (3):
- aur62043813-ra
- aur62020845-ra
- aur62018571-ra
